Organism: Sus scrofa

Receptors in cell-cell communication lists:
- CXADR: listed by ConnectomeDB2025; inferred from the human pair; PMID 15800062

Ligand: JAML